A KEGG organism pathway
Organism: Apteryx mantelli mantelli (North Island brown kiwi) (Eukaryotes > Animals > Birds > Palaeognathae)
The steps and any description are KEGG's general ones. This genome's genes are matched to them by orthology.

Interactions and regulation (reference wiring, genes placed by orthology):
* Key: -> activation, -| inhibition, => induced expression, =| repressed expression, --- binding, -+- dissociation, ..> indirect effect, -/- lost interaction, ... state change.
* SLC8A3 group (SLC8A3, SLC8A2, 106494537 [SLC8A], 106499641 [SLC8A], 106499652 [SLC8A]) is linked to Sodium cation and Calcium cation (relation type not given)
* Calcium cation is linked to PLCD3/PLCD1/106499321 [PLCD] and MCU (relation type not given)
* PLCD3/PLCD1/106499321 [PLCD] is linked to ITPR1/ITPR3/106488657 [ITPR2] via D-myo-Inositol 1,4,5-trisphosphate
* PLCD3/PLCD1/106499321 [PLCD] is linked to PRKCA/PRKCB via Diacylglycerol
* ITPR1/ITPR3/106488657 [ITPR2] is linked to Calcium cation (relation type not given)
* PRKCA/PRKCB is linked to Calcium cation (relation type not given)
* CHRM3 group (CHRM3, CHRM5, ADRB1, ADRB3, DRD1, HRH2, HTR4, HTR5A, HTR6, HTR7, ADORA2A, ADORA2B, DRD5, 106497543 [ADRB3], 106497544 [ADRB3], 106484894 [HRH2], 106498431 [HTR5], 106484695 [HTR7], 106485703 [DRD5], 106494108 [DRD5]) -> GNAL/106492804 [GNAS]
* GNAL/106492804 [GNAS] -> ADCY1 group (ADCY1, ADCY2, ADCY7, ADCY8, ADCY9)
* ADCY1 group is linked to PRKACB via 3',5'-Cyclic AMP
* PRKACB -| PLN (phosphorylation)
* PLN -| ATP2A1/ATP2A2/106487820 [ATP2A]
* ATP2A1/ATP2A2/106487820 [ATP2A] is linked to Calcium cation (relation type not given)
* ATP2B1 group (ATP2B1, ATP2B2, 106492320 [ATP2B], 106482157 [ATP2B]) is linked to Calcium cation (relation type not given)
* STIM1/STIM2/106492322 [STIM1] -> ORAI1/ORAI2
* ORAI1/ORAI2 is linked to Calcium cation (relation type not given)
* SLN -| ATP2A1/ATP2A2/106487820 [ATP2A]
* The complex of VDAC1/VDAC2/VDAC3 + PPIF + SLC25A5 group (SLC25A5, SLC25A6, SLC25A31, 106483997 [SLC25A4S]) is linked to Calcium cation (relation type not given)
* TNNC1/TNNC2 is linked to Calcium cation (relation type not given)
* CACNA1C group (CACNA1C, CACNA1D, CACNA1F, CACNA1S) is linked to Calcium cation (relation type not given)
* CACNA1C group -> RYR2/RYR3
* RYR2/RYR3 is linked to Calcium cation (relation type not given)
* CACNA1B/CACNA1E is linked to Calcium cation (relation type not given)
* CACNA1G/CACNA1H/CACNA1I is linked to Calcium cation (relation type not given)
* CHRNA7 group (CHRNA7, GRIN1, GRIN2A, GRIN2B, GRIN2C, GRIN3A, GRIN3B, P2RX2, P2RX4, P2RX5, P2RX6, 106487819 [P2RX1], 106497670 [P2RX7]) is linked to Calcium cation (relation type not given)
* PHKB/PHKA2/PHKA1 --- CALML4/CALM2/CALM1
* CALML4/CALM2/CALM1 -> MYLK4 group (MYLK4, MYLK3, MYLK2, MYLK, 106495651 [MYLK]); PDE1C/PDE1B/PDE1A; ADCY1/ADCY8
* CALML4/CALM2/CALM1 is linked to Calcium cation (relation type not given)
* CALML4/CALM2/CALM1 --- NOS1/NOS2
* PPP3CA group (PPP3CA, PPP3CC, PPP3CB, PPP3R1) --- CALML4/CALM2/CALM1
* PPP3CA group -> NFATC1/NFATC2/NFATC3; TFEB (dephosphorylation)
* CAMK1D group (CAMK1D, CAMK1G, CAMK2D, CAMK2A, CAMK2B, CAMK2G) --- CALML4/CALM2/CALM1
* EGF group (EGF, TGFA, PDGFB, PDGFD, PDGFC, FGF1, FGF2, FGF8, FGF17, FGF18, FGF5, FGF7, FGF6, FGF3, FGF16, FGF10, FGF9, FGF20, FGF19, FGF23, VEGFA, VEGFD, VEGFC, NGF, HGF, MST1, GDNF, 106488478 [PDGFB]) -> EGFR group (EGFR, ERBB2, ERBB4, PDGFRA, PDGFRB, FGFR1, FGFR2, FGFR3, FGFR4, FLT1, FLT4, NTRK1, NTRK3, MET, MST1R, RET, 106489849 [FLT1], 106490175 [KDR], 106489062 [NTRK2], 106500348 [NTRK2])
* EGFR group -> PLCG1/PLCG2/106494802 [PLCG1]
* PLCG1/PLCG2/106494802 [PLCG1] is linked to ITPR1/ITPR3/106488657 [ITPR2] via D-myo-Inositol 1,4,5-trisphosphate
* PLCG1/PLCG2/106494802 [PLCG1] is linked to PRKCA/PRKCB via Diacylglycerol
* F2R group (F2R, BDKRB1, BDKRB2, CHRM2, CHRM3, ADRA1A, ADRA1B, ADRA1D, HRH1, HTR2B, HTR2A, HTR2C, AGTR1, GRPR, CCKAR, CXCR4, EDNRA, EDNRB, NTSR1, TACR1, TACR2, TACR3, AVPR1A, LHCGR, PTGER3, PTGFR, TBXA2R, PTAFR, TRHR, LTB4R2, CYSLTR1, CYSLTR2, GRM1, GRM5, 106496616 [F2R], 106489839 [EDNRB], 106482787 [AVPR1B], 106494806 [OXTR], 106500115 [TRHR]) -> GNA11 group (GNA11, GNA15, 106495031 [GNAQ], 106497563 [GNA14], 106489429 [GNA14])
* GNA11 group -> PLCB4/PLCB1/PLCB2
* PLCB4/PLCB1/PLCB2 is linked to ITPR1/ITPR3/106488657 [ITPR2] via D-myo-Inositol 1,4,5-trisphosphate
* PLCB4/PLCB1/PLCB2 is linked to PRKCA/PRKCB via Diacylglycerol
* 106494113 [PLCE] is linked to ITPR1/ITPR3/106488657 [ITPR2] via D-myo-Inositol 1,4,5-trisphosphate
* 106494113 [PLCE] is linked to PRKCA/PRKCB via Diacylglycerol
* 106494113 [PLCE] is linked to 3',5'-Cyclic AMP (relation type not given)
* PLCZ1 is linked to ITPR1/ITPR3/106488657 [ITPR2] via D-myo-Inositol 1,4,5-trisphosphate
* PLCZ1 is linked to PRKCA/PRKCB via Diacylglycerol
* CASQ2 --- the complex of TRDN + ASPH + RYR2/RYR3
* PTK2B is linked to Calcium cation (relation type not given)
* 106498697 [CD38] is linked to RYR2/RYR3 via Cyclic ADP-ribose
* 106498697 [CD38] is linked to ATP and NADH (relation type not given)
* 106498697 [CD38] is linked to TPCN1/TPCN2 via Nicotinic acid adenine dinucleotide phosphate
* TPCN1/TPCN2 is linked to Calcium cation (relation type not given)
* 1-Phosphatidyl-1D-myo-inositol 3,5-bisphosphate is linked to TPCN1/TPCN2 and MCOLN2/MCOLN3/106487493 [MCOLN1] (relation type not given)
* MCOLN2/MCOLN3/106487493 [MCOLN1] is linked to Calcium cation (relation type not given)
* ITPKB/ITPKA is linked to Calcium cation (relation type not given)

Genes:
* 106494537: sodium/calcium exchanger 1-like [K05849]
* 106499641: sodium/calcium exchanger 1 [K05849]
* 106499652: sodium/calcium exchanger 1 [K05849]
* SLC8A3 (106498158): solute carrier family 8 member A3 [K05849]
* SLC8A2 (106486166): solute carrier family 8 member A2 [K05849]
* 106492320: plasma membrane calcium-transporting ATPase 3-like [K05850; EC 7.2.2.10]
* ATP2B1 (106488634): ATPase plasma membrane Ca2+ transporting 1 [K05850; EC 7.2.2.10]
* 106482157: plasma membrane calcium-transporting ATPase 4-like [K05850; EC 7.2.2.10]
* ATP2B2 (106486662): ATPase plasma membrane Ca2+ transporting 2 [K05850; EC 7.2.2.10]
* CHRM3 (106485559): cholinergic receptor muscarinic 3 [K04131]
* CHRM5 (106483109): cholinergic receptor muscarinic 5 [K04133]
* ADORA2A (106486321): adenosine A2a receptor [K04266]
* ADORA2B (106493737): adenosine A2b receptor [K04267]
* ADRB1 (106489475): adrenoceptor beta 1 [K04141]
* ADRB3 (106492678): adrenoceptor beta 3 [K04142]
* 106497543: beta-4C adrenergic receptor-like [K04143]
* 106497544: uncharacterized LOC106497544 [K04143]
* DRD1 (106489856): dopamine receptor D1 [K04144]
* DRD5 (106498647): dopamine receptor D5 [K05840]
* 106485703: D(1) dopamine receptor-like [K05840]
* 106494108: D(1)-like dopamine receptor [K05840]
* HRH2 (106485283): histamine receptor H2 [K04150]
* 106484894: octopamine receptor-like [K04150]
* HTR4 (106493619): 5-hydroxytryptamine receptor 4 [K04160]
* HTR5A (106485305): 5-hydroxytryptamine receptor 5A [K04161]
* 106498431: 5-hydroxytryptamine receptor 5A-like [K04161]
* HTR6 (106487320): 5-hydroxytryptamine receptor 6 [K04162]
* 106484695: 5-hydroxytryptamine receptor 7-like [K04163]
* HTR7 (106487827): 5-hydroxytryptamine receptor 7 [K04163]
* 106492804: guanine nucleotide-binding protein G(s) subunit alpha [K04632]
* GNAL (106484403): G protein subunit alpha L [K04633]
* ADCY1 (106492856): adenylate cyclase 1 [K08041; EC 4.6.1.1]
* ADCY2 (106492356): adenylate cyclase 2 [K08042; EC 4.6.1.1]
* ADCY7 (106483289): adenylate cyclase 7 [K08047; EC 4.6.1.1]
* ADCY8 (106496221): adenylate cyclase 8 [K08048; EC 4.6.1.1]
* ADCY9 (106482327): adenylate cyclase 9 [K08049; EC 4.6.1.1]
* PRKACB (106499821): protein kinase cAMP-activated catalytic subunit beta [K04345; EC 2.7.11.11]
* PLN (106497989): phospholamban [K05852]
* SLN (106493486): sarcolipin [K22642]
* 106487820: sarcoplasmic/endoplasmic reticulum calcium ATPase 3 [K05853; EC 7.2.2.10]
* ATP2A1 (106489880): ATPase sarcoplasmic/endoplasmic reticulum Ca2+ transporting 1 [K05853; EC 7.2.2.10]
* ATP2A2 (106497682): ATPase sarcoplasmic/endoplasmic reticulum Ca2+ transporting 2 [K05853; EC 7.2.2.10]
* STIM1 (106489775): stromal interaction molecule 1 [K16059]
* 106492322: stromal interaction molecule 1-like [K16059]
* STIM2 (106498778): stromal interaction molecule 2 [K18196]
* ORAI1 (106495677): ORAI calcium release-activated calcium modulator 1 [K16056]
* ORAI2 (106497352): ORAI calcium release-activated calcium modulator 2 [K16057]
* CACNA1C (106488364): calcium voltage-gated channel subunit alpha1 C [K04850]
* CACNA1D (106488627): calcium voltage-gated channel subunit alpha1 D [K04851]
* CACNA1F (106493905): calcium voltage-gated channel subunit alpha1 F [K04853]
* CACNA1S (106500235): calcium voltage-gated channel subunit alpha1 S [K04857]
* CACNA1B (106497478): calcium voltage-gated channel subunit alpha1 B [K04849]
* CACNA1E (106493955): calcium voltage-gated channel subunit alpha1 E [K04852]
* CACNA1G (106485142): calcium voltage-gated channel subunit alpha1 G [K04854]
* CACNA1H (106487442): calcium voltage-gated channel subunit alpha1 H [K04855]
* CACNA1I (106488357): calcium voltage-gated channel subunit alpha1 I [K04856]
* CHRNA7 (106496424): cholinergic receptor nicotinic alpha 7 subunit [K04809]
* GRIN1 (106487018): glutamate ionotropic receptor NMDA type subunit 1 [K05208]
* GRIN2A (106482645): glutamate ionotropic receptor NMDA type subunit 2A [K05209]
* GRIN2B (106488416): glutamate ionotropic receptor NMDA type subunit 2B [K05210]
* GRIN2C (106492603): glutamate ionotropic receptor NMDA type subunit 2C [K05211]
* GRIN3A (106485117): glutamate ionotropic receptor NMDA type subunit 3A [K05213]
* GRIN3B (106484256): glutamate ionotropic receptor NMDA type subunit 3B [K05214]
* 106487819: P2X purinoceptor 1-like [K05215]
* P2RX2 (106487396): purinergic receptor P2X 2 [K05216]
* P2RX4 (106497654): purinergic receptor P2X 4 [K05218]
* P2RX5 (106493765): purinergic receptor P2X 5 [K05219]
* P2RX6 (106494506): purinergic receptor P2X 6 [K05221]
* 106497670: P2X purinoceptor 7-like [K05220]
* RYR2 (106485406): ryanodine receptor 2 [K04962]
* RYR3 (106483024): ryanodine receptor 3 [K04963]
* TRDN (106497876): triadin [K23449]
* CASQ2 (106490617): calsequestrin 2 [K23445]
* ASPH (106494372): aspartate beta-hydroxylase [K00476; EC 1.14.11.16]
* CYSLTR1 (106491125): cysteinyl leukotriene receptor 1 [K04322]
* CYSLTR2 (106489187): cysteinyl leukotriene receptor 2 [K04323]
* CHRM2 (106488476): cholinergic receptor muscarinic 2 [K04130]
* ADRA1A (106494221): adrenoceptor alpha 1A [K04135]
* ADRA1B (106493600): adrenoceptor alpha 1B [K04136]
* ADRA1D (106492720): adrenoceptor alpha 1D [K04137]
* AGTR1 (106485864): angiotensin II receptor type 1 [K04166]
* EDNRA (106492012): endothelin receptor type A [K04197]
* 106489839: endothelin B receptor-like [K04198]
* EDNRB (106491680): endothelin receptor type B [K04198]
* F2R (106489297): coagulation factor II thrombin receptor [K03914]
* 106496616: proteinase-activated receptor 1-like [K03914]
* GRM1 (106486778): glutamate metabotropic receptor 1 [K04603]
* GRM5 (106482085): glutamate metabotropic receptor 5 [K04604]
* GRPR (106491101): gastrin releasing peptide receptor [K04169]
* HRH1 (106486671): histamine receptor H1 [K04149]
* HTR2B (106498329): 5-hydroxytryptamine receptor 2B [K04157]
* HTR2A (106489257): 5-hydroxytryptamine receptor 2A [K04157]
* HTR2C (106492948): 5-hydroxytryptamine receptor 2C [K04157]
* LHCGR (106490385): luteinizing hormone/choriogonadotropin receptor [K04248]
* NTSR1 (106498632): neurotensin receptor 1 [K04211]
* 106494806: oxytocin receptor-like [K04229]
* AVPR1A (106488142): arginine vasopressin receptor 1A [K04226]
* 106482787: vasopressin V1b receptor-like [K04227]
* LTB4R2 (106491586): leukotriene B4 receptor 2 [K04297]
* PTAFR (106484720): platelet activating factor receptor [K04279]
* PTGER3 (106486503): prostaglandin E receptor 3 [K04260]
* PTGFR (106499475): prostaglandin F receptor [K04262]
* BDKRB1 (106482950): bradykinin receptor B1 [K03915]
* BDKRB2 (106482949): bradykinin receptor B2 [K03916]
* TACR1 (106491571): tachykinin receptor 1 [K04222]
* TACR2 (106486952): tachykinin receptor 2 [K04223]
* TACR3 (106492100): tachykinin receptor 3 [K04224]
* TBXA2R (106484854): thromboxane A2 receptor [K04264]
* 106500115: thyrotropin-releasing hormone receptor-like [K04282]
* TRHR (106496207): thyrotropin releasing hormone receptor [K04282]
* CCKAR (106498689): cholecystokinin A receptor [K04194]
* CXCR4 (106498424): C-X-C motif chemokine receptor 4 [K04189]
* 106495031: guanine nucleotide-binding protein G(q) subunit alpha-like [K04634]
* GNA11 (106486396): G protein subunit alpha 11 [K04635]
* 106497563: guanine nucleotide-binding protein subunit alpha-14-like [K04636]
* 106489429: guanine nucleotide-binding protein subunit alpha-14-like [K04636]
* GNA15 (106486397): G protein subunit alpha 15 [K04637]
* EGF (106491937): epidermal growth factor [K04357]
* TGFA (106490250): transforming growth factor alpha [K08774]
* PDGFB (106488469): platelet derived growth factor subunit B [K17386]
* 106488478: platelet-derived growth factor subunit B-like [K17386]
* PDGFD (106495523): platelet derived growth factor D [K05450]
* PDGFC (106491877): platelet derived growth factor C [K05450]
* FGF1 (106487164): fibroblast growth factor 1 [K18496]
* FGF2 (106491847): fibroblast growth factor 2 [K18497]
* FGF8 (106496881): fibroblast growth factor 8 [K04358]
* FGF17 (106495321): fibroblast growth factor 17 [K04358]
* FGF18 (106488061): fibroblast growth factor 18 [K04358]
* FGF5 (106494282): fibroblast growth factor 5 [K04358]
* FGF7 (106496545): fibroblast growth factor 7 [K04358]
* FGF6 (106489560): fibroblast growth factor 6 [K04358]
* FGF3 (106498135): fibroblast growth factor 3 [K04358]
* FGF16 (106489310): fibroblast growth factor 16 [K04358]
* FGF10 (106499515): fibroblast growth factor 10 [K04358]
* FGF9 (106500410): fibroblast growth factor 9 [K04358]
* FGF20 (106490079): fibroblast growth factor 20 [K04358]
* FGF19 (106498136): fibroblast growth factor 19 [K22603]
* FGF23 (106489568): fibroblast growth factor 23 [K22428]
* VEGFA (106485436): vascular endothelial growth factor A [K05448]
* VEGFD (106491870): vascular endothelial growth factor D [K05449]
* VEGFC (106484003): vascular endothelial growth factor C [K05449]
* NGF (106485254): nerve growth factor [K02582]
* HGF (106485602): hepatocyte growth factor [K05460]
* MST1 (106492159): macrophage stimulating 1 [K23441]
* GDNF (106499573): glial cell derived neurotrophic factor [K05452]
* EGFR (106495273): epidermal growth factor receptor [K04361; EC 2.7.10.1]
* ERBB2 (106486153): erb-b2 receptor tyrosine kinase 2 [K05083; EC 2.7.10.1]
* ERBB4 (106492330): erb-b2 receptor tyrosine kinase 4 [K05085; EC 2.7.10.1]
* PDGFRA (106490172): platelet derived growth factor receptor alpha [K04363; EC 2.7.10.1]
* PDGFRB (106493441): platelet derived growth factor receptor beta [K05089; EC 2.7.10.1]
* FGFR1 (106492992): fibroblast growth factor receptor 1 [K04362; EC 2.7.10.1]
* FGFR2 (106499024): fibroblast growth factor receptor 2 [K05093; EC 2.7.10.1]
* FGFR3 (106498761): fibroblast growth factor receptor 3 [K05094; EC 2.7.10.1]
* FGFR4 (106491594): fibroblast growth factor receptor 4 [K05095; EC 2.7.10.1]
* FLT1 (106500427): fms related tyrosine kinase 1 [K05096; EC 2.7.10.1]
* 106489849: vascular endothelial growth factor receptor kdr-like [K05096; EC 2.7.10.1]
* FLT4 (106493463): fms related tyrosine kinase 4 [K05097; EC 2.7.10.1]
* 106490175: vascular endothelial growth factor receptor 2 [K05098; EC 2.7.10.1]
* NTRK1 (106495087): neurotrophic receptor tyrosine kinase 1 [K03176; EC 2.7.10.1]
* 106489062: BDNF/NT-3 growth factors receptor-like [K04360; EC 2.7.10.1]
* 106500348: BDNF/NT-3 growth factors receptor-like [K04360; EC 2.7.10.1]
* NTRK3 (106497638): neurotrophic receptor tyrosine kinase 3 [K05101; EC 2.7.10.1]
* MET (106488808): MET proto-oncogene, receptor tyrosine kinase [K05099; EC 2.7.10.1]
* MST1R (106492153): macrophage stimulating 1 receptor [K05100; EC 2.7.10.1]
* RET (106498889): ret proto-oncogene [K05126; EC 2.7.10.1]
* PLCD3 (106495647): phospholipase C delta 3 [K05857; EC 3.1.4.11]
* PLCD1 (106494848): phospholipase C delta 1 [K05857; EC 3.1.4.11]
* 106499321: 1-phosphatidylinositol 4,5-bisphosphate phosphodiesterase delta-4-like [K05857; EC 3.1.4.11]
* PLCB4 (106490470): phospholipase C beta 4 [K05858; EC 3.1.4.11]
* PLCB1 (106490480): phospholipase C beta 1 [K05858; EC 3.1.4.11]
* PLCB2 (106486714): phospholipase C beta 2 [K05858; EC 3.1.4.11]
* 106494802: 1-phosphatidylinositol 4,5-bisphosphate phosphodiesterase gamma-1-like [K01116; EC 3.1.4.11]
* PLCG1 (106488145): phospholipase C gamma 1 [K01116; EC 3.1.4.11]
* PLCG2 (106483269): phospholipase C gamma 2 [K05859; EC 3.1.4.11]
* 106494113: 1-phosphatidylinositol 4,5-bisphosphate phosphodiesterase epsilon-1-like [K05860; EC 3.1.4.11]
* PLCZ1 (106488477): phospholipase C zeta 1 [K05861; EC 3.1.4.11]
* ITPR1 (106489801): inositol 1,4,5-trisphosphate receptor type 1 [K04958]
* 106488657: inositol 1,4,5-trisphosphate receptor type 2 [K04959]
* ITPR3 (106496749): inositol 1,4,5-trisphosphate receptor type 3 [K04960]
* 106498697: ADP-ribosyl cyclase/cyclic ADP-ribose hydrolase 1-like [K01242; EC 3.2.2.6, 2.4.99.20]
* TPCN1 (106496292): two pore segment channel 1 [K16896]
* TPCN2 (106498309): two pore segment channel 2 [K14077]
* 106487493: mucolipin-1-like [K04992]
* MCOLN2 (106499645): mucolipin 2 [K04993]
* MCOLN3 (106499644): mucolipin 3 [K04994]
* MCU (106498571): mitochondrial calcium uniporter [K20858]
* VDAC1 (106487263): voltage dependent anion channel 1 [K05862]
* VDAC2 (106498931): voltage dependent anion channel 2 [K15040]
* VDAC3 (106487778): voltage dependent anion channel 3 [K15041]
* SLC25A5 (106487533): solute carrier family 25 member 5 [K05863]
* SLC25A6 (106490690): solute carrier family 25 member 6 [K05863]
* 106483997: ADP/ATP translocase 1 [K05863]
* SLC25A31 (106491850): solute carrier family 25 member 31 [K05863]
* PPIF (106498885): peptidylprolyl isomerase F [K09565; EC 5.2.1.8]
* TNNC1 (106487044): troponin C1, slow skeletal and cardiac type [K05865]
* TNNC2 (106497601): troponin C2, fast skeletal type [K12042]
* CALML4 (106485365): calmodulin like 4 [K02183]
* CALM2 (106485452): calmodulin 2 [K02183]
* CALM1 (106482920): calmodulin 1 [K02183]
* PHKB (106483213): phosphorylase kinase regulatory subunit beta [K07190]
* PHKA2 (106492030): phosphorylase kinase regulatory subunit alpha 2 [K07190]
* PHKA1 (106497408): phosphorylase kinase regulatory subunit alpha 1 [K07190]
* 106495651: myosin light chain kinase, smooth muscle-like [K00907; EC 2.7.11.18]
* MYLK4 (106482002): myosin light chain kinase family member 4 [K00907; EC 2.7.11.18]
* MYLK3 (106483357): myosin light chain kinase 3 [K00907; EC 2.7.11.18]
* MYLK2 (106497378): myosin light chain kinase 2 [K00907; EC 2.7.11.18]
* MYLK (106499178): myosin light chain kinase [K00907; EC 2.7.11.18]
* CAMK1D (106485116): calcium/calmodulin dependent protein kinase ID [K08794; EC 2.7.11.17]
* CAMK1G (106490977): calcium/calmodulin dependent protein kinase IG [K08794; EC 2.7.11.17]
* CAMK2D (106491995): calcium/calmodulin dependent protein kinase II delta [K04515; EC 2.7.11.17]
* CAMK2A (106493448): calcium/calmodulin dependent protein kinase II alpha [K04515; EC 2.7.11.17]
* CAMK2B (106494574): calcium/calmodulin dependent protein kinase II beta [K04515; EC 2.7.11.17]
* CAMK2G (106498878): calcium/calmodulin dependent protein kinase II gamma [K04515; EC 2.7.11.17]
* PPP3CA (106492052): protein phosphatase 3 catalytic subunit alpha [K04348; EC 3.1.3.16]
* PPP3CC (106499981): protein phosphatase 3 catalytic subunit gamma [K04348; EC 3.1.3.16]
* PPP3CB (106498910): protein phosphatase 3 catalytic subunit beta [K04348; EC 3.1.3.16]
* PPP3R1 (106495909): protein phosphatase 3 regulatory subunit B, alpha [K06268]
* TFEB (106484915): transcription factor EB [K15590]
* NFATC1 (106500234): nuclear factor of activated T-cells 1 [K04446]
* NFATC2 (106491750): nuclear factor of activated T-cells 2 [K17332]
* NFATC3 (106483280): nuclear factor of activated T-cells 3 [K17333]
* NOS1 (106493898): nitric oxide synthase 1 [K13240; EC 1.14.13.39]
* NOS2 (106498669): nitric oxide synthase 2 [K13241; EC 1.14.13.39]
* PDE1C (106489039): phosphodiesterase 1C [K13755; EC 3.1.4.17]
* PDE1B (106498614): phosphodiesterase 1B [K13755; EC 3.1.4.17]
* PDE1A (106499123): phosphodiesterase 1A [K13755; EC 3.1.4.17]
* PTK2B (106486362): protein tyrosine kinase 2 beta [K05871; EC 2.7.10.2]
* ITPKB (106482717): inositol-trisphosphate 3-kinase B [K00911; EC 2.7.1.127]
* ITPKA (106498245): inositol-trisphosphate 3-kinase A [K00911; EC 2.7.1.127]
* PRKCA (106493092): protein kinase C alpha [K02677; EC 2.7.11.13]
* PRKCB (106486190): protein kinase C beta [K19662; EC 2.7.11.13]

Name of this pathway: Calcium signaling pathway - Apteryx mantelli mantelli (North Island brown kiwi)
KEGG pathway aam04020
Class: Environmental Information Processing > Signal transduction
